Lus10030214.g targets
Linum usitatissimum, PlantRegMap

Targets with a motif in a conserved element (65):
Lus10039028.g, Lus10036019.g, Lus10019885.g, Lus10014492.g, Lus10042155.g, Lus10029434.g, Lus10013530.g, Lus10008402.g, Lus10024050.g, Lus10016387.g, Lus10029068.g, Lus10034995.g, Lus10025556.g, Lus10014983.g, Lus10028890.g, Lus10039620.g, Lus10017156.g, Lus10008244.g, Lus10034201.g, Lus10017037.g, Lus10026294.g, Lus10042458.g, Lus10019237.g, Lus10003522.g, Lus10041594.g,
Lus10043243.g, Lus10019618.g, Lus10025628.g, Lus10020790.g, Lus10005807.g, Lus10002083.g, Lus10006558.g, Lus10020901.g, Lus10025460.g, Lus10007444.g, Lus10028078.g, Lus10035191.g, Lus10036600.g, Lus10036982.g, Lus10033112.g, Lus10030456.g, Lus10013837.g, Lus10029538.g, Lus10036720.g, Lus10004245.g, Lus10004444.g, Lus10016725.g, Lus10033457.g, Lus10003722.g, Lus10039650.g,
Lus10038875.g, Lus10006634.g, Lus10026569.g, Lus10030852.g, Lus10009935.g, Lus10009171.g, Lus10000796.g, Lus10010662.g, Lus10030981.g, Lus10026770.g, Lus10019623.g, Lus10017798.g, Lus10012391.g, Lus10029897.g, Lus10014008.g
